Organism: Homo sapiens

Components:
TRIM24 (Transcription intermediary factor 1-alpha, UniProt O15164)
ZNF776 (Zinc finger protein 776, UniProt Q68DI1)
THRSP (Thyroid hormone-inducible hepatic protein, UniProt Q92748)
TRIM33 (E3 ubiquitin-protein ligase TRIM33, UniProt Q9UPN9)

hu.MAP: huMAP3_10843.1
Evidence: machine learning method evidence used in automatic assertion (ECO:0008004)

Complex: Predicted complex THRSP-TRIM24-TRIM33-ZNF776
Complex Portal accession: CPX-18252